Tetrahydrofolate interconversion in Candidatus Ornithobacterium hominis

Class: One-carbon metabolism. Proteins placed by automatic annotation (unreviewed entries).

Member: glycine hydroxymethyltransferase (EC 2.1.2.1). Genes: glyA2 (SAMEA104719789_01037, A0A383TZ33)
  (6R)-5,10-methylene-5,6,7,8-tetrahydrofolate + glycine + H2O = (6S)-5,6,7,8-tetrahydrofolate + L-serine [RHEA:15481]
Member: methylenetetrahydrofolate reductase (NADH) (EC 1.5.1.54); methylenetetrahydrofolate reductase [NAD(P)H] (EC 1.5.1.20). Genes: metF (SAMEA104719789_01123, A0A383U1J6)
  (6S)-5-methyl-5,6,7,8-tetrahydrofolate + NAD(+) = (6R)-5,10-methylene-5,6,7,8-tetrahydrofolate + NADH + H(+) [RHEA:19821]
Member: formate--tetrahydrofolate ligase (EC 6.3.4.3). Genes: fhs (SAMEA104719789_01628, A0A383U3Q4)
  (6S)-5,6,7,8-tetrahydrofolate + formate + ATP = (6R)-10-formyltetrahydrofolate + ADP + phosphate [RHEA:20221]
Member: methylenetetrahydrofolate dehydrogenase (NADP(+)) (EC 1.5.1.5); methenyltetrahydrofolate cyclohydrolase (EC 3.5.4.9). Genes: folD (SAMEA104719789_00697, A0A383TY15)
  (6R)-5,10-methylene-5,6,7,8-tetrahydrofolate + NADP(+) = (6R)-5,10-methenyltetrahydrofolate + NADPH [RHEA:22812]
  (6R)-5,10-methenyltetrahydrofolate + H2O = (6R)-10-formyltetrahydrofolate + H(+) [RHEA:23700]
